AMP biosynthesis via salvage pathway in Prevotella amnii DNF00058

Class: Purine metabolism. Proteins placed by automatic annotation (unreviewed entries).

Sub-pathway: AMP from ADP
Step 1 of 1: adenylate kinase (EC 2.7.4.3). Genes: adk (HMPREF9302_01600, A0A096CD74)
  AMP + ATP = 2 ADP [RHEA:12973]

Sub-pathway: AMP from adenine
Step 1 of 1: adenine phosphoribosyltransferase (EC 2.4.2.7). Genes: apt (HMPREF9302_07165, A0A096AXI7)
  AMP + diphosphate = 5-phospho-alpha-D-ribose 1-diphosphate + adenine [RHEA:16609]
